Pyruvate fermentation to lactate in Deinococcus marmoris

Class: Fermentation. Proteins placed by automatic annotation (unreviewed entries).

Sub-pathway: (S)-lactate from pyruvate
Step 1 of 1: L-lactate dehydrogenase (EC 1.1.1.27). Genes: BOO71_0008887 (A0A1U7NWU4)
  (S)-lactate + NAD(+) = pyruvate + NADH + H(+) [RHEA:23444]
